# Cell division > DNA replication > elongation > DNA polymerase epsilon complex > catalytic component POL2/POLE1

Organism: Arabidopsis thaliana
Source: MapMan bin assignment (MapMan store resource 532)

Genes assigned to this bin (2):
- TIL1 (DNA polymerase epsilon catalytic subunit)
- TIL2 (DNA polymerase epsilon catalytic subunit)

Identifier: 13.1.3.3.1
Parent bin: Cell division > DNA replication > elongation > DNA polymerase epsilon complex
